FAD biosynthesis in Sandaracinus amylolyticus

Class: Cofactor biosynthesis. Proteins placed by automatic annotation (unreviewed entries).

Sub-pathway: FAD from FMN
Step 1 of 1: FAD synthase (EC 2.7.7.2); riboflavin kinase (EC 2.7.1.26). Genes: DB32_000449 (A0A0F6VZ28)
  FMN + ATP + H(+) = FAD + diphosphate [RHEA:17237]
  riboflavin + ATP = FMN + ADP + H(+) [RHEA:14357]
